Pathway: Cationic antimicrobial peptide (CAMP) resistance - Microbacterium schleiferi
KEGG pathway msf01503
Organism: Microbacterium schleiferi (Prokaryotes > Bacteria > Actinomycetota > Microbacterium)
Genes are placed on KEGG's reference pathway by orthology. The organism may not use every step.
Class: Human Diseases > Drug resistance: antimicrobial

[Genes]
- IT882_00100: peptidylprolyl isomerase [K03767; EC 5.2.1.8]
- IT882_00175: DUF2156 domain-containing protein [K14205; EC 2.3.2.3]
